Acetoin degradation in Amycolatopsis vancoresmycina DSM 44592

Class: Ketone degradation. Proteins placed by automatic annotation (unreviewed entries).

Other members. Genes: H480_21412 (R1I7X9)
